Organism: Avicennia marina
Source: MapMan bin assignment (PLAZA 5.0)

Global genome (5):
MSTRG.23234 MSTRG.2615 MSTRG.17876 MSTRG.16279 MSTRG.13264

Transcription-coupled (7):
MSTRG.9019, MSTRG.5920, MSTRG.19340, MSTRG.22221, MSTRG.17666, MSTRG.12529, MSTRG.17348

Multi-functional TFIIh complex (9):
MSTRG.11971, MSTRG.13036, MSTRG.18228, MSTRG.21138, MSTRG.25456, MSTRG.2567, MSTRG.4375, MSTRG.6641, MSTRG.9283

XPF-ERCC1 endonuclease complex (2):
MSTRG.306, MSTRG.13777

Endonuclease (1):
MSTRG.3182

MapMan bin: DNA damage response > nucleotide excision repair (NER)
Identifier: 14.6
Parent bin: DNA damage response
Child terms with annotated genes: DNA damage response > nucleotide excision repair (NER) > global genome nucleotide excision repair (GG-NER) (5); DNA damage response > nucleotide excision repair (NER) > transcription-coupled nucleotide excision repair (TC-NER) (7); DNA damage response > nucleotide excision repair (NER) > multi-functional TFIIh complex (9); DNA damage response > nucleotide excision repair (NER) > XPF-ERCC1 DNA repair endonuclease complex (2); DNA damage response > nucleotide excision repair (NER) > DNA repair endonuclease (XPG) (1)
